L-tryptophan biosynthesis in Formosimonas limnophila

Class: Amino-acid biosynthesis. Proteins placed by automatic annotation (unreviewed entries).

Sub-pathway: L-tryptophan from chorismate
Step 1 of 5: anthranilate synthase (EC 4.1.3.27). Genes: trpE (GCM10009007_15820, A0A8J3CIC7)
  chorismate + L-glutamine = anthranilate + pyruvate + L-glutamate + H(+) [RHEA:21732]
Step 2 of 5: anthranilate phosphoribosyltransferase (EC 2.4.2.18). Genes: trpD (GCM10009007_15790, A0A8J3FYR7)
  N-(5-phospho-beta-D-ribosyl)anthranilate + diphosphate = 5-phospho-alpha-D-ribose 1-diphosphate + anthranilate [RHEA:11768]
Step 3 of 5: phosphoribosylanthranilate isomerase (EC 5.3.1.24). Genes: trpF (GCM10009007_04410, A0A8J3CJY0)
  N-(5-phospho-beta-D-ribosyl)anthranilate = 1-(2-carboxyphenylamino)-1-deoxy-D-ribulose 5-phosphate [RHEA:21540]
Step 4 of 5: indole-3-glycerol-phosphate synthase (EC 4.1.1.48). Genes: trpC (GCM10009007_15780, A0A8J3G0T7)
  1-(2-carboxyphenylamino)-1-deoxy-D-ribulose 5-phosphate + H(+) = (1S,2R)-1-C-(indol-3-yl)glycerol 3-phosphate + CO2 + H2O [RHEA:23476]
Step 5 of 5: tryptophan synthase (EC 4.2.1.20). Genes: trpB (GCM10009007_04440, A0A8J3CFV0), trpA (GCM10009007_05030, A0A8J3CLV5)
  (1S,2R)-1-C-(indol-3-yl)glycerol 3-phosphate + L-serine = D-glyceraldehyde 3-phosphate + L-tryptophan + H2O [RHEA:10532]
